Organism: Flagellimonas pacifica. Proteins placed by automatic annotation (unreviewed entries).

Member: glutathione gamma-glutamate hydrolase (EC 3.4.19.13); gamma-glutamyltransferase (EC 2.3.2.2). Genes: SAMN06265377_1881 (A0A285MSA2)
  glutathione + H2O = L-cysteinylglycine + L-glutamate [RHEA:28807]
  an N-terminal (5-L-glutamyl)-[peptide] + an alpha-amino acid = 5-L-glutamyl amino acid + an N-terminal L-alpha-aminoacyl-[peptide] [RHEA:23904]
  an S-substituted glutathione + H2O = an S-substituted L-cysteinylglycine + L-glutamate [RHEA:59468]

Pathway: glutathione metabolism (sulfur metabolism) in Flagellimonas pacifica.
